# RNA processing > RNA modification > RNA 5'-end processing > RNA-dependent RNase P complex > component POP1

Organism: Glycine max
Source: MapMan bin assignment (MapMan store resource 533)

Genes assigned to this bin (10):
glyma.04g000100, glyma.09g000100, glyma.09g286500, glyma.16g000100, glyma.16g089500, glyma.17g000200, LOC100787335, LOC100788705, LOC100794981, LOC100798058

Identifier: 16.2.1.2.1
Parent bin: RNA processing > RNA modification > RNA 5'-end processing > RNA-dependent RNase P complex
